Isopentenyl diphosphate biosynthesis via mevalonate pathway in Aspergillus nomiae NRRL 13137

Class: Isoprenoid biosynthesis. Proteins placed by automatic annotation (unreviewed entries).

Sub-pathway: isopentenyl diphosphate from (R)-mevalonate
Step 1 of 3: mevalonate kinase (EC 2.7.1.36). Genes: ANOM_000888 (A0A0L1JGA4)
  (R)-mevalonate + ATP = (R)-5-phosphomevalonate + ADP + H(+) [RHEA:17065]
Step 2 of 3: phosphomevalonate kinase (EC 2.7.4.2). Genes: ANOM_010449 (A0A0L1IP74)
  (R)-5-phosphomevalonate + ATP = (R)-5-diphosphomevalonate + ADP [RHEA:16341]
Step 3 of 3: diphosphomevalonate decarboxylase (EC 4.1.1.33). Genes: ANOM_007739 (A0A0L1IV65)
  (R)-5-diphosphomevalonate + ATP = isopentenyl diphosphate + ADP + CO2 + phosphate [RHEA:23732]

Not placed at a step:
Other members. Genes: ANOM_011202 (A0A0L1IP91)
